Organism: Herbihabitans rhizosphaerae. Proteins placed by automatic annotation (unreviewed entries).

Sub-pathway: L-serine from 3-phospho-D-glycerate
Step 1 of 3: phosphoglycerate dehydrogenase (EC 1.1.1.95); 2-oxoglutarate reductase (EC 1.1.1.399). Genes: EV193_104302 (A0A4Q7KTF1)
  (2R)-3-phosphoglycerate + NAD(+) = 3-phosphooxypyruvate + NADH + H(+) [RHEA:12641]
  (R)-2-hydroxyglutarate + NAD(+) = 2-oxoglutarate + NADH + H(+) [RHEA:49612]
Step 2 of 3: phosphoserine transaminase (EC 2.6.1.52). Genes: serC (EV193_103307, A0A4Q7KVE8)
  O-phospho-L-serine + 2-oxoglutarate = 3-phosphooxypyruvate + L-glutamate [RHEA:14329]
  4-(phosphooxy)-L-threonine + 2-oxoglutarate = (R)-3-hydroxy-2-oxo-4-phosphooxybutanoate + L-glutamate [RHEA:16573]
Step 3 of 3: phosphoserine phosphatase (EC 3.1.3.3). Genes: EV193_110202 (A0A4Q7KFQ9)
  O-phospho-D-serine + H2O = D-serine + phosphate [RHEA:24873]
  O-phospho-L-serine + H2O = L-serine + phosphate [RHEA:21208]

Pathway: L-serine biosynthesis (amino-acid biosynthesis) in Herbihabitans rhizosphaerae.
